Organism: Medicago truncatula
Source: MapMan bin assignment (PLAZA 5.0)

Genes assigned to this bin (1):
- Medtr4g125470

MapMan bin: Phytohormone action > jasmonic acid > biosynthesis > oxophytodienoate reductase (OPR3)
Identifier: 11.7.1.6
Parent bin: Phytohormone action > jasmonic acid > biosynthesis
